One subsystem of EMBL GEMs Nitrosomonas halophila Nm1, a genome-scale metabolic model of Nitrosomonas halophila Nm1: 27 reactions and 21 genes.
The model file names no subsystems; reactions are grouped by the subsystem or pathway that their identifiers have in BiGG, VMH, KEGG or MetaCyc, so a group may be only a fragment of its pathway.

1. Murein D,D-endopeptidase (murein5px4p) (periplasm)
   H2O + Two disacharide linked murein units, pentapeptide crosslinked tetrapeptide (A2pm->D-ala) (middle of chain) → Two linked disacharide pentapeptide and tetrapeptide murein units (uncrosslinked, middle of chain)  (periplasm)
   Genes: WP_090413230.1

2. Murein D,D-endopeptidase (murein4px4px4p) (periplasm)
   H2O + Three disacharide linked murein units (tetrapeptide crosslinked tetrapeptide (A2pm->D-ala) & tetrapeptide corsslinked tetrapeptide (A2pm->D-ala)) (middle of chain) → Three disacharide linked murein units (tetrapeptide crosslinked tetrapeptide (A2pm->D-ala), one uncrosslinked tetrapaptide) (middle of chain)  (periplasm)
   Genes: WP_090413230.1

3. Murein lytic transglycosylase (murein4px4p4p) (periplasm)
   Three disacharide linked murein units (tetrapeptide crosslinked tetrapeptide (A2pm->D-ala), one uncrosslinked tetrapaptide) (middle of chain) → N-Acetyl-D-glucosamine(anhydrous)N-Acetylmuramyl-tetrapeptide + Two disacharide linked murein units, tetrapeptide corsslinked tetrapeptide (A2pm->D-ala) (middle of chain)  (periplasm)
   Genes: WP_090411446.1 or WP_090411724.1 or WP_090413602.1 or WP_090414958.1 or WP_090415435.1

4. N-Acetyl-D-glucosamine(anhydrous)N-Acetylmuramyl-tetrapeptide amidase (periplasm)
   N-Acetyl-D-glucosamine(anhydrous)N-Acetylmuramyl-tetrapeptide + H2O → L-alanine-D-glutamate-meso-2,6-diaminoheptanedioate-D-alanine + N-Acetyl-D-glucosamine(anhydrous)N-Acetylmuramic acid  (periplasm)
   Genes: WP_090415070.1 or WP_090415421.1

5. Tetrapeptide (LalaDgluMdapDala) transport via ABC system (periplasm)
   ATP [cytosol] + H2O [cytosol] + L-alanine-D-glutamate-meso-2,6-diaminoheptanedioate-D-alanine [periplasm] → L-alanine-D-glutamate-meso-2,6-diaminoheptanedioate-D-alanine [cytosol] + ADP [cytosol] + H+ [cytosol] + Phosphate [cytosol]

6. UDP-N-acetylmuramate:L-alanyl-gamma-D-glutamyl-meso-diaminopimelate-D-alanine ligase
   L-alanine-D-glutamate-meso-2,6-diaminoheptanedioate-D-alanine + ATP + UDP-N-acetylmuramate → ADP + H+ + Phosphate + UDP-N-acetylmuramoyl-L-alanyl-D-gamma-glutamyl-meso-2,6-diaminopimelate-D-alanine  (cytosol)
   Genes: WP_090414345.1

7. UDP-N-acetylmuramoyl-L-alanyl-D-gamma-glutamyl-meso-2,6-diaminopimelate-D-alanine L,D-carboxypeptidase
   H2O + UDP-N-acetylmuramoyl-L-alanyl-D-gamma-glutamyl-meso-2,6-diaminopimelate-D-alanine → D-Alanine + UDP-N-acetylmuramoyl-L-alanyl-D-gamma-glutamyl-meso-2,6-diaminopimelate  (cytosol)

8. GlcNAc-anhMurNAc transport in via proton symport (periplasm)
   N-Acetyl-D-glucosamine(anhydrous)N-Acetylmuramic acid [periplasm] + H+ [periplasm] → N-Acetyl-D-glucosamine(anhydrous)N-Acetylmuramic acid [cytosol] + H+ [cytosol]
   Genes: WP_090415209.1

9. N-Acetyl-D-glucosamine(anhydrous)N-Acetylmuramyl beta -1,4-N-acetylglucosaminidase
   N-Acetyl-D-glucosamine(anhydrous)N-Acetylmuramic acid + H2O → N-Acetyl-D-glucosamine + 1,6-anhydrous-N-Acetylmuramate  (cytosol)
   Genes: WP_090412197.1 or WP_090412602.1

10. N-acetylglucosamine kinase, EC 2.7.1.59
   N-Acetyl-D-glucosamine + ATP → N-Acetyl-D-glucosamine 6-phosphate + ADP + H+  (cytosol)

11. 1,6-anhydrous-N-Acetylmuramate kinase
   1,6-anhydrous-N-Acetylmuramate + ATP + H2O → N-acetylmuramate 6-phosphate + ADP + H+  (cytosol)
   Genes: WP_090411312.1

12. GlcNAc-anhMurNAc tetrapeptide transport in via proton symport (periplasm)
   N-Acetyl-D-glucosamine(anhydrous)N-Acetylmuramyl-tetrapeptide [periplasm] + H+ [periplasm] → N-Acetyl-D-glucosamine(anhydrous)N-Acetylmuramyl-tetrapeptide [cytosol] + H+ [cytosol]
   Genes: WP_090415209.1

13. N-Acetyl-D-glucosamine(anhydrous)N-Acetylmuramyl-tetrapeptide amidase
   N-Acetyl-D-glucosamine(anhydrous)N-Acetylmuramyl-tetrapeptide + H2O → L-alanine-D-glutamate-meso-2,6-diaminoheptanedioate-D-alanine + N-Acetyl-D-glucosamine(anhydrous)N-Acetylmuramic acid  (cytosol)
   Genes: WP_090412206.1 or WP_090415421.1

14. N-Acetyl-D-glucosamine(anhydrous)N-Acetylmuramyl-tetrapeptide beta -1,4-N-acetylglucosaminidase
   N-Acetyl-D-glucosamine(anhydrous)N-Acetylmuramyl-tetrapeptide + H2O → N-Acetyl-D-glucosamine + 1,6-anhydrous-N-Acetylmuramyl-tetrapeptide  (cytosol)
   Genes: WP_090412197.1 or WP_090412602.1

15. Anhydrous-N-Acetylmuramyl-tetrapeptide amidase
   1,6-anhydrous-N-Acetylmuramyl-tetrapeptide + H2O → L-alanine-D-glutamate-meso-2,6-diaminoheptanedioate-D-alanine + 1,6-anhydrous-N-Acetylmuramate  (cytosol)
   Genes: WP_090412206.1 or WP_090415421.1

16. Murein D,D-endopeptidase (murein4px4p) (periplasm)
   H2O + Two disacharide linked murein units, tetrapeptide corsslinked tetrapeptide (A2pm->D-ala) (middle of chain) → Two linked disacharide tetrapeptide murein units (uncrosslinked, middle of chain)  (periplasm)
   Genes: WP_090413230.1

17. Murein lytic transglycosylase (murein4p4p) (periplasm)
   Two linked disacharide tetrapeptide murein units (uncrosslinked, middle of chain) → 2 N-Acetyl-D-glucosamine(anhydrous)N-Acetylmuramyl-tetrapeptide  (periplasm)
   Genes: WP_090411446.1 or WP_090411724.1 or WP_090413602.1 or WP_090414958.1 or WP_090415435.1

18. Murein L,D-endopeptidase (murein3px3p) (periplasm)
   H2O + Two disacharide linked murein units, tripeptide crosslinked tripeptide (A2pm->A2pm) (middle of chain) → Two linked disacharide tripeptide murein units (uncrosslinked, middle of chain)  (periplasm)
   Genes: WP_090411244.1 or WP_090411343.1 or WP_090413266.1 or WP_090413970.1 or WP_090414819.1 or WP_090415291.1 or WP_090415772.1

19. Murein lytic transglycosylase (murein3p3p) (periplasm)
   Two linked disacharide tripeptide murein units (uncrosslinked, middle of chain) → 2 N-Acetyl-D-glucosamine(anhydrous)N-Acetylmuramyl-tripeptide  (periplasm)
   Genes: WP_090411446.1 or WP_090411724.1 or WP_090413602.1 or WP_090414958.1 or WP_090415435.1

20. N-Acetyl-D-glucosamine(anhydrous)N-Acetylmuramyl-tripeptide amidase (periplasm)
   N-Acetyl-D-glucosamine(anhydrous)N-Acetylmuramyl-tripeptide + H2O → L-alanine-D-glutamate-meso-2,6-diaminoheptanedioate + N-Acetyl-D-glucosamine(anhydrous)N-Acetylmuramic acid  (periplasm)
   Genes: WP_090415070.1 or WP_090415421.1

21. GlcNAc-anhMurNAc tripeptide transport in via proton symport (periplasm)
   N-Acetyl-D-glucosamine(anhydrous)N-Acetylmuramyl-tripeptide [periplasm] + H+ [periplasm] → N-Acetyl-D-glucosamine(anhydrous)N-Acetylmuramyl-tripeptide [cytosol] + H+ [cytosol]
   Genes: WP_090415209.1

22. N-Acetyl-D-glucosamine(anhydrous)N-Acetylmuramyl-tripeptide amidase
   N-Acetyl-D-glucosamine(anhydrous)N-Acetylmuramyl-tripeptide + H2O → L-alanine-D-glutamate-meso-2,6-diaminoheptanedioate + N-Acetyl-D-glucosamine(anhydrous)N-Acetylmuramic acid  (cytosol)
   Genes: WP_090412206.1 or WP_090415421.1

23. UDP-N-acetylmuramate:L-alanyl-gamma-D-glutamyl-meso-diaminopimelate ligase
   L-alanine-D-glutamate-meso-2,6-diaminoheptanedioate + ATP + UDP-N-acetylmuramate → ADP + H+ + Phosphate + UDP-N-acetylmuramoyl-L-alanyl-D-gamma-glutamyl-meso-2,6-diaminopimelate  (cytosol)
   Genes: WP_090414345.1

24. N-Acetyl-D-glucosamine(anhydrous)N-Acetylmuramyl-tripeptide beta -1,4-N-acetylglucosaminidase
   N-Acetyl-D-glucosamine(anhydrous)N-Acetylmuramyl-tripeptide + H2O → N-Acetyl-D-glucosamine + 1,6-anhydrous-N-Acetylmuramyl-tripeptide  (cytosol)
   Genes: WP_090412197.1 or WP_090412602.1

25. Anhydrous-N-Acetylmuramyl-tripeptide amidase
   1,6-anhydrous-N-Acetylmuramyl-tripeptide + H2O → L-alanine-D-glutamate-meso-2,6-diaminoheptanedioate + 1,6-anhydrous-N-Acetylmuramate  (cytosol)
   Genes: WP_090412206.1 or WP_090415421.1

26. Murein L,D-endopeptidase (murein5px3p) (periplasm)
   H2O + Two disacharide linked murein units, pentapeptide corsslinked tripeptide (A2pm->A2pm) (middle of chain) → Two linked disacharide pentapeptide and tripeptide murein units (uncrosslinked, middle of chain)  (periplasm)
   Genes: WP_090411244.1 or WP_090411343.1 or WP_090413266.1 or WP_090413970.1 or WP_090414819.1 or WP_090415291.1 or WP_090415772.1

27. Murein lytic transglycosylase (murein4p3p) (periplasm)
   Two linked disacharide tetrapeptide and tripeptide murein units (uncrosslinked, middle of chain) → N-Acetyl-D-glucosamine(anhydrous)N-Acetylmuramyl-tripeptide + N-Acetyl-D-glucosamine(anhydrous)N-Acetylmuramyl-tetrapeptide  (periplasm)
   Genes: WP_090411446.1 or WP_090411724.1 or WP_090413602.1 or WP_090414958.1 or WP_090415435.1

Subsystem: Murein Recycling